Tricarboxylic acid cycle in Salinicoccus kekensis

Class: Carbohydrate metabolism. Proteins placed by automatic annotation (unreviewed entries).

Sub-pathway: (S)-malate from fumarate
Step 1 of 1: fumarate hydratase (EC 4.2.1.2). Genes: fumC (SAMN05878391_0923, A0A285UDJ0)
  (S)-malate = fumarate + H2O [RHEA:12460]

Sub-pathway: oxaloacetate from (S)-malate (quinone route)
Step 1 of 1: malate dehydrogenase (quinone) (EC 1.1.5.4). Genes: mqo (SAMN05878391_1353, A0A285UIG4), mqo (SAMN05878391_1520, A0A285UJS9)
  (S)-malate + a quinone = a quinol + oxaloacetate [RHEA:46012]

Sub-pathway: isocitrate from oxaloacetate
Step 1 of 2: citrate synthase (unknown stereospecificity) (EC 2.3.3.16); citrate (Si)-synthase (EC 2.3.3.1). Genes: SAMN05878391_0756 (A0A285UBJ3)
  oxaloacetate + acetyl-CoA + H2O = citrate + CoA + H(+) [RHEA:16845]
Step 2 of 2: aconitate hydratase (EC 4.2.1.3); 2-methylisocitrate dehydratase (EC 4.2.1.99). Genes: SAMN05878391_0663 (A0A285UAQ4), SAMN05878391_1628 (A0A285UNW1)
  citrate = D-threo-isocitrate [RHEA:10336]
  (2S,3R)-3-hydroxybutane-1,2,3-tricarboxylate = 2-methyl-cis-aconitate + H2O [RHEA:17941]

Sub-pathway: succinate from succinyl-CoA (ligase route)
Step 1 of 1: succinate--CoA ligase (ADP-forming) (EC 6.2.1.5); succinate--CoA ligase (GDP-forming) (EC 6.2.1.4). Genes: sucC (SAMN05878391_0244, A0A285U858), sucD (SAMN05878391_0245, A0A285U8I3)
  succinate + ATP + CoA = succinyl-CoA + ADP + phosphate [RHEA:17661]
  GTP + succinate + CoA = succinyl-CoA + GDP + phosphate [RHEA:22120]
